# Cell cycle organisation > mitosis and meiosis > meiotic recombination > DNA strand exchange > RPA presynaptic filament assembly factor complex > component RPA1

Organism: Triticum dicoccoides
Source: MapMan bin assignment (PLAZA 5.0)

Genes assigned to this bin (9):
LOC119364499, TRIDC6AG050210, TRIDC1AG015700, LOC119316950, LOC119359554, LOC119291212, LOC119284924, TRIDC6BG058750, LOC119324153

Identifier: 13.3.5.4.4.1
Parent bin: Cell cycle organisation > mitosis and meiosis > meiotic recombination > DNA strand exchange > RPA presynaptic filament assembly factor complex
